Organism: Streptomyces laurentii. Proteins placed by automatic annotation (unreviewed entries).

Member: molybdopterin molybdotransferase (EC 2.10.1.1). Genes: SLA_2978 (A0A160P0Q0), SLA_3625 (A0A160P280)
  adenylyl-molybdopterin + molybdate = Mo-molybdopterin + AMP + H(+) [RHEA:35047]
Member: GTP 3',8-cyclase (EC 4.1.99.22). Genes: moaA (SLA_1373, A0A161JH13)
  GTP + AH2 + S-adenosyl-L-methionine = (8S)-3',8-cyclo-7,8-dihydroguanosine 5'-triphosphate + 5'-deoxyadenosine + L-methionine + A + H(+) [RHEA:49576]
Member: cyclic pyranopterin monophosphate synthase (EC 4.6.1.17). Genes: moaC (SLA_2977, A0A169NHV5)
  (8S)-3',8-cyclo-7,8-dihydroguanosine 5'-triphosphate = cyclic pyranopterin phosphate + diphosphate [RHEA:49580]
Other members. Genes: SLA_2976 (A0A160P0J0)

Pathway: molybdopterin biosynthesis (cofactor biosynthesis) in Streptomyces laurentii.
